AMP biosynthesis via de novo pathway in Acidithiobacillus caldus ATCC 51756

Class: Purine metabolism. Proteins placed by automatic annotation (unreviewed entries).

Sub-pathway: AMP from IMP
Step 1 of 2: adenylosuccinate synthase (EC 6.3.4.4). Genes: purA (Acaty_c1536, A0A059ZZF8)
  IMP + L-aspartate + GTP = N(6)-(1,2-dicarboxyethyl)-AMP + GDP + phosphate + 2 H(+) [RHEA:15753]
Step 2 of 2: adenylosuccinate lyase (EC 4.3.2.2). Genes: Acaty_c2043 (A0A059ZST8)
  (2S)-2-[5-amino-1-(5-phospho-beta-D-ribosyl)imidazole-4-carboxamido]succinate = 5-amino-1-(5-phospho-beta-D-ribosyl)imidazole-4-carboxamide + fumarate [RHEA:23920]
  N(6)-(1,2-dicarboxyethyl)-AMP = fumarate + AMP [RHEA:16853]
